# Alanine, aspartate and glutamate metabolism - Dermatophagoides farinae (American house dust mite)
KEGG pathway dfr00250
Organism: Dermatophagoides farinae (American house dust mite) (Eukaryotes > Animals > other Arthropods > Chelicerates)
Genes are placed on KEGG's reference pathway by orthology. The organism may not use every step.
Only part of this genome's gene assignments is listed here.
Class: Metabolism > Amino acid metabolism

[GABA (gamma-Aminobutyrate) shunt (module M00027, complete in this genome)]
1. L-Glutamate => 4-Aminobutanoate. L-Glutamate <=> 4-Aminobutanoate + CO2 (R00261, EC 4.1.1.15). Catalysed by glutamate decarboxylase: Gad1 (124495820).
2. 4-Aminobutanoate <=> Succinate semialdehyde. 4-Aminobutanoate + 2-Oxoglutarate <=> Succinate semialdehyde + L-Glutamate (R01648, EC 2.6.1.19). Catalysed by 4-aminobutyrate aminotransferase / (S)-3-amino-2-methylpropionate transaminase: Gabat (124498065).
3. Succinate semialdehyde => Succinate. Succinate semialdehyde + NAD+ + H2O <=> Succinate + NADH + H+ (R00713, EC 1.2.1.24). Catalysed by succinate-semialdehyde dehydrogenase: Ssadh (124492373).

[Further reactions]
L-Glutamate <=> Ammonia + 2-Oxoglutarate. L-Glutamate + NAD+ + H2O <=> 2-Oxoglutarate + Ammonia + NADH + H+ (R00243, EC 1.4.1.3). Catalysed by glutamate dehydrogenase (NAD(P)+): Gdh (124499808).
L-Glutamine + 2-Oxoglutarate => L-Glutamate. 2 L-Glutamate + NAD+ <=> L-Glutamine + 2-Oxoglutarate + NADH + H+ (R00093, EC 1.4.1.14). Catalysed by glutamate synthase (NADH): 124499735.
L-Glutamate <=> Ammonia + 2-Oxoglutarate. L-Glutamate + NADP+ + H2O <=> 2-Oxoglutarate + Ammonia + NADPH + H+ (R00248, EC 1.4.1.3). Catalysed by glutamate dehydrogenase (NAD(P)+): Gdh.
L-Glutamate => L-Glutamine. ATP + L-Glutamate + Ammonia <=> ADP + Orthophosphate + L-Glutamine (R00253, EC 6.3.1.2). Catalysed by glutamine synthetase: 124496955, 124497282, Gs2 (124497334), 124497335.
L-Glutamine => Ammonia + L-Glutamate. L-Glutamine + H2O <=> L-Glutamate + Ammonia (R00256, EC 6.3.5.5). Catalysed by carbamoyl-phosphate synthase / aspartate carbamoyltransferase / dihydroorotase: r (124499564).
L-Glutamine => Carbamoyl phosphate. 2 ATP + L-Glutamine + HCO3- + H2O <=> 2 ADP + Orthophosphate + L-Glutamate + Carbamoyl phosphate (R00575, EC 6.3.5.5). Catalysed by carbamoyl-phosphate synthase / aspartate carbamoyltransferase / dihydroorotase: r.
L-Glutamine => D-Glucosamine 6-phosphate. L-Glutamine + D-Fructose 6-phosphate <=> L-Glutamate + D-Glucosamine 6-phosphate (R00768, EC 2.6.1.16). Catalysed by glutamine---fructose-6-phosphate transaminase (isomerizing): 124495413.
L-Glutamine => 5-Phosphoribosylamine. 5-Phosphoribosylamine + Diphosphate + L-Glutamate <=> L-Glutamine + 5-Phospho-alpha-D-ribose 1-diphosphate + H2O (R01072, EC 2.4.2.14). Catalysed by amidophosphoribosyltransferase: 124494182.
(S)-1-Pyrroline-5-carboxylate <=> L-Glutamate. (S)-1-Pyrroline-5-carboxylate + NAD+ + 2 H2O <=> L-Glutamate + NADH + H+ (R00707, EC 1.2.1.88). Catalysed by 1-pyrroline-5-carboxylate dehydrogenase: P5CDh1 (124494183).
(S)-1-Pyrroline-5-carboxylate <=> L-Glutamate. (S)-1-Pyrroline-5-carboxylate + NADP+ + 2 H2O <=> L-Glutamate + NADPH + H+ (R00708, EC 1.2.1.88). Catalysed by 1-pyrroline-5-carboxylate dehydrogenase: P5CDh1.
L-Alanine <=> Pyruvate. L-Alanine + 2-Oxoglutarate <=> Pyruvate + L-Glutamate (R00258, EC 2.6.1.2). Catalysed by alanine transaminase: 124491074, 124498937.
L-Alanine => Pyruvate. L-Alanine + Glyoxylate <=> Pyruvate + Glycine (R00369, EC 2.6.1.44). Catalysed by alanine-glyoxylate transaminase / (R)-3-amino-2-methylpropionate-pyruvate transaminase: 124500037; alanine-glyoxylate transaminase / serine-glyoxylate transaminase / serine-pyruvate transaminase: Agxt (124493924).
L-Aspartate <=> Oxaloacetate. L-Aspartate + 2-Oxoglutarate <=> Oxaloacetate + L-Glutamate (R00355, EC 2.6.1.1). Catalysed by aspartate aminotransferase, cytoplasmic: Got1 (124490003); aspartate aminotransferase, mitochondrial: 124492234, Got2 (124498155).
D-Aspartate => Oxaloacetate. D-Aspartate + H2O + Oxygen <=> Oxaloacetate + Ammonia + Hydrogen peroxide (R00359, EC 1.4.3.1). Catalysed by D-aspartate oxidase: 124491071, 124491841.
L-Asparagine => L-Aspartate. L-Asparagine + H2O <=> L-Aspartate + Ammonia (R00485, EC 3.5.1.1). Catalysed by L-asparaginase / beta-aspartyl-peptidase: 124497264.
L-Aspartate <=> L-Asparagine. ATP + L-Aspartate + L-Glutamine + H2O <=> AMP + Diphosphate + L-Asparagine + L-Glutamate (R00578, EC 6.3.5.4). Catalysed by asparagine synthase (glutamine-hydrolysing): AsnS (124491178).
L-Aspartate => N6-(1,2-Dicarboxyethyl)-AMP. GTP + IMP + L-Aspartate <=> GDP + Orthophosphate + N6-(1,2-Dicarboxyethyl)-AMP (R01135, EC 6.3.4.4). Catalysed by adenylosuccinate synthase: Adss (124499333).
N6-(1,2-Dicarboxyethyl)-AMP => Fumarate. N6-(1,2-Dicarboxyethyl)-AMP <=> Fumarate + AMP (R01083, EC 4.3.2.2). Catalysed by adenylosuccinate lyase: Adsl (124499193).
L-Aspartate => N-Carbamoyl-L-aspartate. Carbamoyl phosphate + L-Aspartate <=> Orthophosphate + N-Carbamoyl-L-aspartate (R01397, EC 2.1.3.2). Catalysed by carbamoyl-phosphate synthase / aspartate carbamoyltransferase / dihydroorotase: r.

[Modules complete in this genome]
GABA (gamma-Aminobutyrate) shunt (M00027)
